iMT1026V3 (YeastsModels): Methionine metabolism
Organism: Komagataella phaffii GS115
5 reactions and 2 genes.

- H2O + O-Succinyl-L-homoserine <=> H+ + Ammonium + Succinate + 2-Oxobutanoate in the cytosol. O-succinylhomoserine lyase (elimination), reversible (EC 4.2.99.9), no gene assigned.
- Hydrogen sulfide + O-Acetyl-L-homoserine => H+ + L-Homocysteine + Acetate in the cytosol. O-acetylhomoserine (thiol)-lyase (EC 2.5.1.49), encoded by PAS_chr4_0330.
- Acetyl-CoA + L-Homoserine <=> CoA + O-Acetyl-L-homoserine in the mitochondria. homoserine O-trans-acetylase (EC 2.3.1.31), encoded by PAS_chr2-1_0383.
- H2O + 5-Methylthioadenosine => Adenine + 5-Methylthio-D-ribose in the cytosol. methylthioadenosine nucleosidase (EC 3.2.2.9), no gene assigned.
- ATP + 5-Methylthio-D-ribose <=> H+ + ADP + 5-Methylthio-5-deoxy-D-ribose 1-phosphate in the cytosol. 5-methylthioribose kinase (EC 2.7.1.100), no gene assigned.

Genes: PAS_chr4_0330, PAS_chr2-1_0383